Pathway: Integrated stress response (ISR) signaling pathway - Streptococcus parauberis
KEGG pathway stk04156
Organism: Streptococcus parauberis (Prokaryotes > Bacteria > Bacilli > Streptococcus)
Projected from a reference pathway through KEGG orthologs, so not all of it need apply to this organism.
Class: Cellular Processes > Cell growth and death

Genes:
* STP_t11: tRNA-Met [K14230]
* STP_t12: tRNA-Met [K14230]
* dnaK (STP_0200): Molecular chaperone [K04043]
* STP_1756: 60 kDa chaperonin [K04077; EC 5.6.1.7]
